Organism: Saccharibacillus brassicae. Proteins placed by automatic annotation (unreviewed entries).

Sub-pathway: AMP from IMP
Step 1 of 2: adenylosuccinate synthase (EC 6.3.4.4). Genes: purA (FFV09_10465, A0A4Y6UYE1)
  IMP + L-aspartate + GTP = N(6)-(1,2-dicarboxyethyl)-AMP + GDP + phosphate + 2 H(+) [RHEA:15753]
Step 2 of 2: adenylosuccinate lyase (EC 4.3.2.2). Genes: purB (FFV09_14225, A0A4Y6UVW4)
  N(6)-(1,2-dicarboxyethyl)-AMP = fumarate + AMP [RHEA:16853]
  (2S)-2-[5-amino-1-(5-phospho-beta-D-ribosyl)imidazole-4-carboxamido]succinate = 5-amino-1-(5-phospho-beta-D-ribosyl)imidazole-4-carboxamide + fumarate [RHEA:23920]

Pathway: AMP biosynthesis via de novo pathway (purine metabolism) in Saccharibacillus brassicae.
